Organism: Pseudoxanthobacter soli DSM 19599. Proteins placed by automatic annotation (unreviewed entries).

Sub-pathway: protein N(6)-(lipoyl)lysine from octanoyl-[acyl-carrier-protein]
Step 1 of 2: lipoyl(octanoyl) transferase (EC 2.3.1.181). Genes: lipB (SAMN02745172_00416, A0A1M7Z7H2)
  octanoyl-[ACP] + L-lysyl-[protein] = N(6)-octanoyl-L-lysyl-[protein] + holo-[ACP] + H(+) [RHEA:17665]
Step 2 of 2: lipoyl synthase (EC 2.8.1.8). Genes: lipA (SAMN02745172_04288, A0A1M7ZRV8)
  [[Fe-S] cluster scaffold protein carrying a second [4Fe-4S](2+) cluster] + N(6)-octanoyl-L-lysyl-[protein] + 2 oxidized [2Fe-2S]-[ferredoxin] + 2 S-adenosyl-L-methionine + 4 H(+) = [[Fe-S] cluster scaffold protein] + N(6)-[(R)-dihydrolipoyl]-L-lysyl-[protein] + 4 Fe(3+) + 2 hydrogen sulfide + 2 5'-deoxyadenosine + 2 L-methionine + 2 reduced [2Fe-2S]-[ferredoxin] [RHEA:16585]

Pathway: protein lipoylation via endogenous pathway (protein modification) in Pseudoxanthobacter soli DSM 19599.
